# Sulfur relay system - Candidatus Thiocaldithrix dubininis
KEGG pathway tdu04122
Organism: Candidatus Thiocaldithrix dubininis (Prokaryotes > Bacteria > other Gammaproteobacteria > Thiocaldithrix)
Derived from the reference map by orthology, which does not show that the pathway is active here.
Class: Genetic Information Processing > Folding, sorting and degradation

[Interactions and regulation (reference wiring, genes placed by orthology)]
- QJT80_09790 [iscS] activates QJT80_09815 [TST].
- QJT80_09790 [iscS] activates QJT80_00435 [tusA].
- QJT80_00435 [tusA] activates tusD.
- tusD activates tusC and QJT80_02740 [tusE]/QJT80_05345 [tusE].
- QJT80_02740 [tusE]/QJT80_05345 [tusE] activates mnmA by binding.
- moaD binds moeB.
- moaD activates QJT80_02145 [MOCS2B].
- QJT80_09790 [iscS] activates moeB.
- tusB activates tusC.

[Genes]
- QJT80_09790: IscS subfamily cysteine desulfurase [K04487; EC 2.8.1.7]
- QJT80_09815: sulfurtransferase [K01011; EC 2.8.1.1, 2.8.1.2]
- QJT80_00435: sulfurtransferase TusA family protein [K04085; EC 2.8.1.-]
- tusB (QJT80_01910): sulfurtransferase complex subunit TusB [K07237]
- tusC (QJT80_01905): sulfurtransferase complex subunit TusC [K07236]
- tusD (QJT80_01900): sulfurtransferase complex subunit TusD [K07235; EC 2.8.1.-]
- QJT80_02740: TusE/DsrC/DsvC family sulfur relay protein [K11179; EC 2.8.1.-]
- QJT80_05345: TusE/DsrC/DsvC family sulfur relay protein [K11179; EC 2.8.1.-]
- mnmA (QJT80_05305): tRNA 2-thiouridine(34) synthase MnmA [K00566; EC 2.8.1.13]
- QJT80_02145: molybdenum cofactor biosynthesis protein MoaE [K03635; EC 2.8.1.12]
- moaA (QJT80_14650): GTP 3',8-cyclase MoaA [K03639; EC 4.1.99.22]
- moaD (QJT80_02140): molybdopterin converting factor subunit 1 [K03636]
- moeB (QJT80_09320): molybdopterin-synthase adenylyltransferase MoeB [K21029; EC 2.7.7.80]
- moaC (QJT80_02155): cyclic pyranopterin monophosphate synthase MoaC [K03637; EC 4.6.1.17]
- mog (QJT80_02515): molybdopterin adenylyltransferase [K03831; EC 2.7.7.75]
- thiS (QJT80_15045): sulfur carrier protein ThiS [K03154]
